Carbohydrate-active enzymes of one genome, by CAZy family (locus or protein name [GenBank protein]).
Glycoside Hydrolases (GH) in 67 proteins; GlycosylTransferases (GT) in 100 proteins; Carbohydrate Esterases (CE) in 10 proteins; Auxiliary Activitys (AA) in 1 proteins; Carbohydrate-Binding Modules (CBM) in 13 proteins

GH1
  BJG93_31600 [APA89976.1]
  BJG93_17785 [APA89134.2]
GH2
  BJG93_06405 [APA85052.1]
GH3
  BJG93_01705 [APA84257.1]
  BJG93_21850 [APA89227.1]
  BJG93_31550 [APA89966.1]
  BJG93_22715 [APA88199.1]
  BJG93_23085 [APA88267.1]
GH8
  BJG93_07380 [APA85226.1]
GH10
  BJG93_31635 [APA89982.1]
GH13
  BJG93_20935 [APA87886.1]
  BJG93_20910 [APA87881.1]
  BJG93_30635 [APA89819.1]
  BJG93_30640 [APA89820.1]
GH15
  BJG93_08380 [APA85396.1]
  BJG93_07040 [APA85168.1]
GH23
  BJG93_13645 [APA86329.1]
  BJG93_13725 [APA86344.1]
  BJG93_00400 [APA84029.1]
  BJG93_04385 [APA84708.1]
GH23+CBM50+CBM50
  BJG93_01845 [APA86841.1]
GH24
  BJG93_19585 [APA87674.2]
  BJG93_18905 [APA87552.1]
  BJG93_02420 [APA86857.1]
  BJG93_35740 [QXE07299.1]
GH28
  BJG93_30325 [APA89766.1]
  BJG93_23895 (fragment) [APA88410.1]
  BJG93_31020 [APA89883.1]
  BJG93_24245 [APA88467.2]
  BJG93_31945 [APA90033.1]
GH31
  BJG93_03325 [APA84534.1]
  BJG93_32075 [APA90057.1]
GH37
  BJG93_31985 [APA90041.1]
GH42
  BJG93_18950 [APA87559.1]
  BJG93_24310 [APA88480.1]
GH43+CBM91
  BJG93_20435 [APA87799.1]
GH51
  BJG93_30880 [APA89862.1]
GH53
  BJG93_18945 [APA87558.1]
GH54
  BJG93_22530 [APA88166.1]
GH73
  BJG93_13440 [APA86292.1]
GH77
  BJG93_20930 [APA87885.1]
GH102
  BJG93_18495 (fragment) [APA87482.1]
  BJG93_14870 [APA87112.2]
GH103
  BJG93_01230 [APA84173.1]
GH108
  BJG93_22980 [APA88249.1]
  BJG93_30260 [QXE07345.1]
GH133
  BJG93_21945 [APA89231.1]
GH176
  BJG93_25915 [APA89325.1]
GH186
  GTU81_06995 [QQG69084.1]
  GTU81_11135 [QQG69837.1]
GHnc
  BJG93_27320 [APA88981.1]
  BJG93_33175 [APA90441.1]
  BJG93_21950 [APA88068.1]
  BJG93_12805 [APA86181.1]
  BJG93_33165 [APA90439.1]
  BJG93_11985 [APA87048.1]
  BJG93_05155 (MltG) [APA84835.1]
  GTU81_07210 (MltG) [QQG69126.1]
GHnc+GH13
  BJG93_20905 [APA87880.1]
GT1
  BJG93_24875 [APA88573.1]
GT2
  NodC, partial (fragment) [CDG66230.1]
  BJG93_34330 [APA90612.1]
  BJG93_32130 [APA90066.1]
  BJG93_09705 [APA85632.1]
  BJG93_30800 [APA89847.1]
  BJG93_05045 [APA84816.1]
  BJG93_21600 [APA88009.1]
  BJG93_09575 [APA85609.1]
  BJG93_29965 [APA90143.2]
  BJG93_21890 [APA88059.1]
  BJG93_08295 [APA85380.1]
  BJG93_24865 [APA89300.1]
  BJG93_04150 [APA84667.1]
  BJG93_27800 [APA89049.1]
  BJG93_08310 [APA85383.1]
  BJG93_30830 [APA89853.1]
  BJG93_05980 [APA84971.1]
  BJG93_30015 [APA89708.1]
  BJG93_08280 [APA86987.1]
  BJG93_08300 [APA85381.1]
  BJG93_18920 [APA87555.1]
  BJG93_00950 [APA86825.2]
  BJG93_04105 [APA84660.1]
  BJG93_07355 [APA85222.1]
  BJG93_10085 [APA85702.1]
  BJG93_19045 [APA87576.1]
  BJG93_18470 [APA87478.1]
  BJG93_16550 (fragment) [QXE07235.1]
GT2+GT2
  BJG93_09650 [APA85623.1]
GT2+GT4
  BJG93_27045 [APA88938.1]
  BJG93_27040 (fragment) [APA88937.2]
GT4
  BJG93_27050 [APA89353.1]
  BJG93_09765 [APA85644.1]
  BJG93_05030 [APA84813.1]
  BJG93_05025 [APA84812.1]
  BJG93_13260 [APA86259.1]
  BJG93_19035 [APA87574.1]
  BJG93_27035 [APA88936.1]
  BJG93_30840 [APA89855.1]
  BJG93_30410 [APA89779.1]
  BJG93_31005 [APA89880.1]
  BJG93_09645 [APA85622.1]
  BJG93_01800 [APA84271.1]
  BJG93_07980 [APA86976.1]
  BJG93_32220 [APA90083.1]
  BJG93_09660 [APA85625.1]
  BJG93_30775 [APA89843.1]
  BJG93_30810 [APA89849.1]
  BJG93_27075 [APA88942.1]
  BJG93_06425 [APA85055.1]
  BJG93_09770 [APA87009.1]
  BJG93_10095 [APA85704.1]
  BJG93_08290 [APA85379.1]
  BJG93_09580 [APA85610.1]
  BJG93_19055 [APA87578.1]
  BJG93_05110 [APA84827.1]
  BJG93_10110 [APA85707.1]
  BJG93_09655 [APA85624.1]
  BJG93_27465 [APA89003.1]
GT4+GT4
  BJG93_04975 [APA84803.1]
GT5
  BJG93_07230 [APA85199.1]
GT9
  BJG93_30835 [APA89854.1]
  BJG93_08905 [APA85487.1]
  BJG93_09560 [APA85606.1]
  BJG93_15910 [APA86713.1]
  BJG93_30820 [APA89851.1]
GT19
  BJG93_03645 [APA84586.1]
GT20
  BJG93_01790 [APA86839.1]
  BJG93_08645 [APA85438.1]
  BJG93_05115 [APA86926.1]
GT21
  BJG93_04260 [APA84686.1]
  BJG93_04290 [APA84692.1]
GT28
  BJG93_14995 [APA86553.1]
GT30
  BJG93_09550 [APA85604.1]
GT32
  BJG93_02445 [APA84376.1]
GT35
  BJG93_06555 [APA85078.1]
  BJG93_18540 [APA89155.1]
GT41
  BJG93_13190 [APA87072.2]
GT51
  BJG93_14215 [APA86421.1]
  BJG93_03905 [APA84628.1]
  BJG93_04855 [APA84786.1]
  BJG93_15265 [APA86603.1]
GT60
  BJG93_31870 [APA90021.1]
GT83
  BJG93_05965 [APA84968.1]
GT104
  BJG93_01725 [APA84261.1]
GT107+GT107
  BJG93_27080 [APA88943.1]
GT119
  GTU81_05505 (MrdB) [QQG68822.1]
  GTU81_13655 (FtsW) [QQG70289.1]
  BJG93_14990 (FtsW) [APA86552.1]
  BJG93_12340 (RodA) [APA86099.1]
GT120
  GTU81_16155 (WzyE) [QQG70721.1]
GT121
  BJG93_08285 [APA85378.1]
  GTU81_16620 [QQG70807.1]
GT122
  GTU81_10610 [QQG69745.1]
GTnc
  BJG93_05040 [APA84815.1]
  BJG93_09730 [APA85637.1]
  BJG93_09665 [APA85626.1]
CE4
  BJG93_27795 (fragment) [APA89048.1]
  BJG93_03780 [APA84609.1]
  BJG93_18600 [APA89156.1]
  BJG93_34325 [APA90611.1]
  BJG93_36660 (NodB) [QXE07382.1]
  BJG93_36010 (NodB) [QXE07234.1]
CE4+GH153
  BJG93_29970 [APA89700.1]
CE9
  BJG93_11180 [APA85895.1]
CE11
  BJG93_15035 [APA86561.1]
  BJG93_26995 [APA88928.1]
CBM13+AA5
  BJG93_30420 [APA89780.1]
CBM48+GH13
  BJG93_20925 [APA87884.1]
  BJG93_20915 [APA87882.1]
  BJG93_20920 [APA87883.1]
  BJG93_26575 [APA88855.1]
  BJG93_06550 [APA85077.1]
CBM50
  BJG93_16825 [APA87206.1]
  BJG93_18555 [APA87493.1]
  BJG93_01980 [APA84298.1]
  BJG93_05805 [APA84939.1]
CBM66+GH5
  BJG93_26375 [APA89338.1]

This is Paraburkholderia sprentiae WSM5005.